# Familial Hypercholanemia (FHCA) (SMP0125695)

Organism: Homo sapiens
Category: Disease

## Description
Familial Hypercholanemia can be caused by mutations in the TJP2, BAAT or EPHX1 genes which code for bile acid-CoA:amino acid N-acyltransferase, which plays a part in the metabolism of in bile acids. This enzyme plays a particularly important role in the hepatocytes of the liver. In this region the said enzyme is in part responsible for the catalysis of C24 bile acids (also known as choloneates) at a point preceding excretion into bile canaliculi. Bile is made up of many components, though two major ones are chenodeoxycholic acid and cholic acid. First, the bile acids undergo a process of conversion into acyl-CoA thioester. This occurs in two regions: in peroxisomes or endoplasmic reticulum (the latter are known as the secondary bile acids). Second, the bile acids undergo a process of conjugation which increases the detergent property, in particular in the intestine. In turn, the absorption of vitamins which are lipid soluble is faciliatated. In later steps, the deconjugation of bile acids is performed by bacteria and at this stage the bile acids are then returned to the liver to once again undergo the process of reconjugation. Familial hypercholanemia is characterized by increased bile acids in plasma. Symptoms include rickets and steatorrhea.

## Proteins
Alcohol dehydrogenase [NADP(+)] (AKR1A1, P14550); Sterol 26-hydroxylase, mitochondrial (CYP27A1, Q02318); Bile acyl-CoA synthetase (SLC27A5, Q9Y2P5); Alpha-methylacyl-CoA racemase (AMACR, Q9UHK6); Peroxisomal acyl-coenzyme A oxidase 2 (ACOX2, Q99424); Peroxisomal multifunctional enzyme type 2 (HSD17B4, P51659); Non-specific lipid-transfer protein (SCP2, P22307); Bile acid-CoA:amino acid N-acyltransferase (BAAT, Q14032); 3 beta-hydroxysteroid dehydrogenase type 7 (HSD3B7, Q9H2F3); 7-alpha-hydroxycholest-4-en-3-one 12-alpha-hydroxylase (CYP8B1, Q9UNU6); Cholesterol 7-alpha-monooxygenase (CYP7A1, P22680); Lysosomal acid lipase/cholesteryl ester hydrolase (LIPA, P38571); Cholesterol 24-hydroxylase (CYP46A1, Q9Y6A2); 24-hydroxycholesterol 7-alpha-hydroxylase (CYP39A1, Q9NYL5); 25-hydroxycholesterol 7-alpha-hydroxylase (CYP7B1, O75881); Cholesterol 25-hydroxylase (CH25H, O95992)

## Compounds and other labels in the diagram
(24R)-Cholest-5-ene-3-β,7-α,24-triol  ; 24-Hydroxycholesterol; 25-Hydroxycholesterol; 27-Deoxy-5b-cyprinol; 27-Hydroxycholesterol; 3'-AMP; 3a,7a,12a,24-Tetrahydroxy-5b-cholestanoyl-CoA; 3a,7a,12a-Trihydroxy-5b-24-oxocholestanoyl-CoA; 3a,7a,12a-Trihydroxy-5b-cholest-24-enoyl-CoA; 3a,7a,12a-Trihydroxy-5b-cholestan-26-al; 3a,7a-Dihydroxy-5b-cholest-24-enoyl-CoA; 3a,7a-Dihydroxy-5b-cholestan-26-al; 3a,7a-Dihydroxy-5b-cholestane; 3a,7a-Dihydroxy-5b-cholestanoyl-CoA; 3α,7α,12α-Trihydroxy-5β-cholestanoic acid; 3 α,7 α,24-Trihydroxy-5β-cholestanoyl-CoA; 3 α,7 α,26-Trihydroxy-5β-cholestane; 3α,7α-Dihydroxycoprostanic acid; 3β,7α-Dihydroxy-5-cholestenoate; 3 β-Hydroxy-5-cholestenoate; 5-b-Cholestane-3a ,7a ,12a-triol; 5b-Cyprinol sulfate; 7-a,25-Dihydroxycholesterol; 7-a,27-Dihydroxycholesterol; 7a,12a-Dihydroxy-5b-cholestan-3-one; 7a,12a-Dihydroxy-cholestene-3-one; 7a-Hydroxy-5b-cholestan-3-one; 7a-Hydroxy-cholestene-3-one; 7a-Hydroxycholesterol; 7 α,26-Dihydroxy-4-cholesten-3-one; 7α-Hydroxy-3-oxo-4-cholestenoate; Acceptor; Adenosine diphosphate; Adenosine triphosphate; CE(22:2(13Z,16Z)); Chenodeoxycholic acid; Chenodeoxycholic acid glycine conjugate; Chenodeoxycholoyl-CoA; Cholesterol; Cholic acid; Choloyl-CoA; Coenzyme A; Deoxycholic acid; Deoxycholic acid glycine conjugate; FAD; Glycine; Glycocholic acid; Lithocholic acid; Lithocholic acid glycine conjugate; Lithocholyltaurine; Liver; NAD; NADH; NADP; NADPH; Oxygen; Palmitic acid; Propionyl-CoA; Pyrophosphate; Reduced acceptor; Taurine; Taurochenodesoxycholic acid; Taurocholic acid; Taurodeoxycholic acid; Water

## Reactions among these elements
1. 3a,7a-Dihydroxy-5b-cholestane + 3 NADPH + 3 Oxygen => 3 α,7 α,26-Trihydroxy-5β-cholestane + 3 NADP + 3 Water; catalyst: Sterol 26-hydroxylase, mitochondrial (CYP27A1)
2. 3 α,7 α,26-Trihydroxy-5β-cholestane => 3a,7a-Dihydroxy-5b-cholestan-26-al; catalyst: Sterol 26-hydroxylase, mitochondrial (CYP27A1)
3. 3a,7a-Dihydroxy-5b-cholestan-26-al => 3α,7α-Dihydroxycoprostanic acid; catalyst: Sterol 26-hydroxylase, mitochondrial (CYP27A1)
4. 3α,7α-Dihydroxycoprostanic acid + Adenosine triphosphate + Coenzyme A => 3a,7a-Dihydroxy-5b-cholestanoyl-CoA + Pyrophosphate + 3'-AMP; catalyst: Bile acyl-CoA synthetase (SLC27A5)
5. 3a,7a-Dihydroxy-5b-cholestanoyl-CoA => 3a,7a-Dihydroxy-5b-cholestanoyl-CoA (the change is not specified); catalyst: Alpha-methylacyl-CoA racemase (AMACR)
6. 3a,7a-Dihydroxy-5b-cholestanoyl-CoA + Water => 3a,7a-Dihydroxy-5b-cholest-24-enoyl-CoA; catalyst: Peroxisomal acyl-coenzyme A oxidase 2 (ACOX2)
7. 3a,7a-Dihydroxy-5b-cholest-24-enoyl-CoA + Water => 3 α,7 α,24-Trihydroxy-5β-cholestanoyl-CoA; catalyst: Peroxisomal multifunctional enzyme type 2 (HSD17B4)
8. 3 α,7 α,24-Trihydroxy-5β-cholestanoyl-CoA => Chenodeoxycholoyl-CoA + Water; catalyst: Peroxisomal multifunctional enzyme type 2 (HSD17B4)
9. Chenodeoxycholoyl-CoA + Glycine => Chenodeoxycholic acid glycine conjugate + Glycocholic acid; catalyst: Bile acid-CoA:amino acid N-acyltransferase (BAAT)
10. Chenodeoxycholoyl-CoA + Coenzyme A => Chenodeoxycholoyl-CoA + Propionyl-CoA; catalyst: Non-specific lipid-transfer protein (SCP2)
11. Chenodeoxycholoyl-CoA + Taurine => Taurochenodesoxycholic acid; catalyst: Bile acid-CoA:amino acid N-acyltransferase (BAAT)
12. 5-b-Cholestane-3a ,7a ,12a-triol + 3 NADPH + 3 Oxygen => 27-Deoxy-5b-cyprinol + 3 NADP + 4 Water; catalyst: Sterol 26-hydroxylase, mitochondrial (CYP27A1)
13. 27-Deoxy-5b-cyprinol + 3 NADPH + 3 Oxygen => 3a,7a,12a-Trihydroxy-5b-cholestan-26-al + 3 NADP + 4 Water; catalyst: Sterol 26-hydroxylase, mitochondrial (CYP27A1)
14. 3a,7a,12a-Trihydroxy-5b-cholestan-26-al => 3α,7α,12α-Trihydroxy-5β-cholestanoic acid; catalyst: Sterol 26-hydroxylase, mitochondrial (CYP27A1)
15. 3α,7α,12α-Trihydroxy-5β-cholestanoic acid + Adenosine triphosphate + Coenzyme A => 3a,7a,12a-Trihydroxy-5b-24-oxocholestanoyl-CoA + Adenosine diphosphate + Pyrophosphate; catalyst: Bile acyl-CoA synthetase (SLC27A5)
16. 3a,7a,12a-Trihydroxy-5b-24-oxocholestanoyl-CoA => 3a,7a,12a-Trihydroxy-5b-24-oxocholestanoyl-CoA (the change is not specified); catalyst: Alpha-methylacyl-CoA racemase (AMACR)
17. 3a,7a,12a-Trihydroxy-5b-24-oxocholestanoyl-CoA + Water + Acceptor => 3a,7a,12a-Trihydroxy-5b-cholest-24-enoyl-CoA + Reduced acceptor; catalyst: Peroxisomal acyl-coenzyme A oxidase 2 (ACOX2)
18. 3a,7a,12a-Trihydroxy-5b-cholest-24-enoyl-CoA + NAD => 3a,7a,12a,24-Tetrahydroxy-5b-cholestanoyl-CoA + NADH; catalyst: Peroxisomal multifunctional enzyme type 2 (HSD17B4)
19. 3a,7a,12a,24-Tetrahydroxy-5b-cholestanoyl-CoA + NAD => 3a,7a,12a-Trihydroxy-5b-24-oxocholestanoyl-CoA + NADH; catalyst: Peroxisomal multifunctional enzyme type 2 (HSD17B4)
20. 3a,7a,12a-Trihydroxy-5b-24-oxocholestanoyl-CoA + Coenzyme A => Choloyl-CoA + Propionyl-CoA; catalyst: Non-specific lipid-transfer protein (SCP2)
21. Choloyl-CoA + 3'-AMP + Pyrophosphate => Cholic acid + Adenosine triphosphate + Coenzyme A; catalyst: Bile acyl-CoA synthetase (SLC27A5)
22. Chenodeoxycholoyl-CoA + Adenosine triphosphate + Cholic acid => Chenodeoxycholic acid + 3'-AMP + Pyrophosphate; catalyst: Bile acyl-CoA synthetase (SLC27A5)
23. Choloyl-CoA + Glycine => Glycocholic acid + Coenzyme A; catalyst: Bile acid-CoA:amino acid N-acyltransferase (BAAT)
24. Choloyl-CoA + Taurine => Taurocholic acid + Coenzyme A; catalyst: Bile acid-CoA:amino acid N-acyltransferase (BAAT)
25. 3a,7a,12a-Trihydroxy-5b-cholest-24-enoyl-CoA + Water => 3a,7a,12a,24-Tetrahydroxy-5b-cholestanoyl-CoA; catalyst: Peroxisomal multifunctional enzyme type 2 (HSD17B4)
26. CE(22:2(13Z,16Z)) + Water => Cholesterol + Palmitic acid; catalyst: Lysosomal acid lipase/cholesteryl ester hydrolase (LIPA)
27. Cholesterol + NADPH + Oxygen => 24-Hydroxycholesterol + NADP + Water; catalyst: Cholesterol 24-hydroxylase (CYP46A1)
28. 24-Hydroxycholesterol + NADPH + Oxygen => (24R)-Cholest-5-ene-3-β,7-α,24-triol   + NADP + Water; catalyst: 24-hydroxycholesterol 7-alpha-hydroxylase (CYP39A1)
29. Cholesterol + AH2 + Oxygen => 25-Hydroxycholesterol + A + Water; catalyst: Cholesterol 25-hydroxylase (CH25H)
30. 25-Hydroxycholesterol + NADPH + Oxygen => 7-a,25-Dihydroxycholesterol + NADP + Water; catalyst: 25-hydroxycholesterol 7-alpha-hydroxylase (CYP7B1)
31. Cholesterol + 3 NADPH + 3 Oxygen => 27-Hydroxycholesterol + 3 NADP + 4 Water; catalyst: 25-hydroxycholesterol 7-alpha-hydroxylase (CYP7B1)
32. 27-Hydroxycholesterol + 3 NADPH + 3 Oxygen => 3 β-Hydroxy-5-cholestenoate + 3 NADP + 4 Water; catalyst: Sterol 26-hydroxylase, mitochondrial (CYP27A1)
33. 3 β-Hydroxy-5-cholestenoate + NADPH + Oxygen => 3β,7α-Dihydroxy-5-cholestenoate + NADP + Water; catalyst: 25-hydroxycholesterol 7-alpha-hydroxylase (CYP7B1)
34. 3β,7α-Dihydroxy-5-cholestenoate + NAD => 7α-Hydroxy-3-oxo-4-cholestenoate + NADH; catalyst: 3 beta-hydroxysteroid dehydrogenase type 7 (HSD3B7)
35. 27-Hydroxycholesterol + NADPH + Oxygen => 7-a,27-Dihydroxycholesterol + NADP + Water; catalyst: Cholesterol 7-alpha-monooxygenase (CYP7A1), 25-hydroxycholesterol 7-alpha-hydroxylase (CYP7B1)
36. 7-a,27-Dihydroxycholesterol + NADP => 7 α,26-Dihydroxy-4-cholesten-3-one + NADPH; catalyst: 3 beta-hydroxysteroid dehydrogenase type 7 (HSD3B7)
37. Cholesterol + NADPH + Oxygen => 7a-Hydroxycholesterol + NADP + Water; catalyst: Cholesterol 7-alpha-monooxygenase (CYP7A1)
38. 7a-Hydroxycholesterol + NAD => 7a-Hydroxy-cholestene-3-one + NADH; catalyst: 3 beta-hydroxysteroid dehydrogenase type 7 (HSD3B7)
39. 7a-Hydroxy-cholestene-3-one + NADPH + Oxygen => 7a,12a-Dihydroxy-cholestene-3-one + NADP + Water; catalyst: 7-alpha-hydroxycholest-4-en-3-one 12-alpha-hydroxylase (CYP8B1)

## References
PMID 12704386, PMID 12878321, PMID 23897684, PMID 10842086, PMID 16141072, PMID 15489334, PMID 21183079, PMID 9642112